One subsystem of Aeromonas_bestiarum_S27_bc27_testmultiplegenomes (TheMEMOLab/SalmonMicrobialGenomeAtlas_SMGA), a genome-scale metabolic model of Aeromonas bestiarum: 6 reactions and 6 genes.

1. 8-amino-7-oxononanoate synthase, EC 2.3.1.47
   L-alanine + H+ + Pimeloyl-CoA ⇌ 8-Amino-7-oxononanoate + CO2 + CoA  (cytosol)
   Genes: Aeromonas_bestiarum_S27_bc27__testmultiplegenomes.RAST.CDS.4552

2. adenosylmethionine-8-amino-7-oxononanoate transaminase, EC 2.6.1.62
   8-Amino-7-oxononanoate + S-Adenosyl-L-methionine ⇌ S-Adenosyl-4-methylthio-2-oxobutanoate + 7,8-Diaminononanoate  (cytosol)
   Genes: Aeromonas_bestiarum_S27_bc27__testmultiplegenomes.RAST.CDS.4550

3. dethiobiotin synthase, EC 6.3.3.3
   ATP + CO2 + 7,8-Diaminononanoate → ADP + Dethiobiotin + 3 H+ + phosphate  (cytosol)
   Genes: Aeromonas_bestiarum_S27_bc27__testmultiplegenomes.RAST.CDS.4554

4. biotin-[acetyl-CoA-carboxylase] ligase, irreversible
   Biotinyl-5-AMP + Diphosphate → ATP + Biotin + H+  (cytosol)
   Genes: Aeromonas_bestiarum_S27_bc27__testmultiplegenomes.RAST.CDS.3391

5. Holocarboxylase Synthestase (Biotin Protein Ligase)
   Apocarboxylase (Lys residue) + Biotinyl-5-AMP → AMP + Holocarboxylase (biotin covalent bound to Lys residue of apoC) + H+  (cytosol)
   Genes: Aeromonas_bestiarum_S27_bc27__testmultiplegenomes.RAST.CDS.3391

6. biotin-carboxyl-carrier-protein:carbon-dioxide ligase (ADP-forming)
   Holocarboxylase (biotin covalent bound to Lys residue of apoC) + ATP + Bicarbonate → ADP + Carboxybiotin-carboxyl-carrier protein + H+ + phosphate  (cytosol)
   Genes: Aeromonas_bestiarum_S27_bc27__testmultiplegenomes.RAST.CDS.2127 and Aeromonas_bestiarum_S27_bc27__testmultiplegenomes.RAST.CDS.3391 and Aeromonas_bestiarum_S27_bc27__testmultiplegenomes.RAST.CDS.2128

Subsystem: Biotin metabolism